Organism: Oryza glumaepatula
Source: PlantRegMap
Method: promoter scan with the factor's binding motif, no further support

Genes with the motif in their promoter (760):
EPlOGLuG00000000023, EPlOGLuG00000000025, EPlOGLuG00000000058, EPlOGLuG00000000239, EPlOGLuG00000000263, EPlOGLuG00000000765, EPlOGLuG00000001128, EPlOGLuG00000001137, EPlOGLuG00000001139, EPlOGLuG00000001151, EPlOGLuG00000001165, EPlOGLuG00000001173, EPlOGLuG00000001220, EPlOGLuG00000001223, EPlOGLuG00000001224, EPlOGLuG00000001229, EPlOGLuG00000001231, EPlOGLuG00000001235, EPlOGLuG00000001237, EPlOGLuG00000001241, EPlOGLuG00000001242, EPlOGLuG00000001245, EPlOGLuG00000001249, EPlOGLuG00000001250, EPlOGLuG00000001252,
EPlOGLuG00000001257, EPlOGLuG00000001259, EPlOGLuG00000001267, EPlOGLuG00000001268, EPlOGLuG00000001269, EPlOGLuG00000001271, EPlOGLuG00000001273, EPlOGLuG00000001276, EPlOGLuG00000001279, EPlOGLuG00000001283, EPlOGLuG00000001290, EPlOGLuG00000001294, EPlOGLuG00000001295, EPlOGLuG00000001300, EPlOGLuG00000001302, EPlOGLuG00000001303, EPlOGLuG00000001306, EPlOGLuG00000001307, EPlOGLuG00000001308, EPlOGLuG00000001316, EPlOGLuG00000001317, EPlOGLuG00000001318, EPlOGLuG00000002191, EPlOGLuG00000002194, EPlOGLuG00000002195,
EPlOGLuG00000002196, EPlOGLuG00000002200, EPlOGLuG00000002208, EPlOGLuG00000002218, EPlOGLuG00000002220, EPlOGLuG00000002235, EPlOGLuG00000002240, EPlOGLuG00000002246, EPlOGLuG00000002253, EPlOGLuG00000002265, EPlOGLuG00000002282, EPlOGLuG00000002323, EPlOGLuG00000002342, EPlOGLuG00000002357, EPlOGLuG00000002373, EPlOGLuG00000002375, EPlOGLuG00000002385, EPlOGLuG00000002388, EPlOGLuG00000002389, EPlOGLuG00000002394, EPlOGLuG00000002400, EPlOGLuG00000002401, EPlOGLuG00000002407, EPlOGLuG00000002410, EPlOGLuG00000002412,
EPlOGLuG00000002417, EPlOGLuG00000002421, EPlOGLuG00000002423, EPlOGLuG00000002429, EPlOGLuG00000002440, EPlOGLuG00000002443, EPlOGLuG00000002448, EPlOGLuG00000002450, EPlOGLuG00000002455, EPlOGLuG00000002467, EPlOGLuG00000002480, EPlOGLuG00000002758, EPlOGLuG00000002900, EPlOGLuG00000002901, EPlOGLuG00000003368, OGLUM01G01930, OGLUM01G02050, OGLUM01G02410, OGLUM01G02710, OGLUM01G02930, OGLUM01G03780, OGLUM01G06460, OGLUM01G06470, OGLUM01G06610, OGLUM01G06940,
OGLUM01G06950, OGLUM01G07170, OGLUM01G07330, OGLUM01G07790, OGLUM01G09270, OGLUM01G10170, OGLUM01G10250, OGLUM01G10260, OGLUM01G11420, OGLUM01G13660, OGLUM01G14640, OGLUM01G14780, OGLUM01G14790, OGLUM01G14900, OGLUM01G15530, OGLUM01G15600, OGLUM01G15610, OGLUM01G15650, OGLUM01G15660, OGLUM01G15720, OGLUM01G15750, OGLUM01G15910, OGLUM01G17220, OGLUM01G17490, OGLUM01G18550,
OGLUM01G18900, OGLUM01G19140, OGLUM01G19990, OGLUM01G20500, OGLUM01G20530, OGLUM01G20840, OGLUM01G21230, OGLUM01G22110, OGLUM01G22430, OGLUM01G22710, OGLUM01G22720, OGLUM01G23900, OGLUM01G23960, OGLUM01G24270, OGLUM01G25300, OGLUM01G25850, OGLUM01G26120, OGLUM01G26750, OGLUM01G27700, OGLUM01G27840, OGLUM01G28280, OGLUM01G29060, OGLUM01G29230, OGLUM01G29710, OGLUM01G30380,
OGLUM01G31830, OGLUM01G32260, OGLUM01G32450, OGLUM01G32830, OGLUM01G33220, OGLUM01G33580, OGLUM01G34320, OGLUM01G34690, OGLUM01G34860, OGLUM01G35020, OGLUM01G35040, OGLUM01G36010, OGLUM01G37110, OGLUM01G38030, OGLUM01G38850, OGLUM01G39450, OGLUM01G39770, OGLUM01G39980, OGLUM01G40260, OGLUM01G40410, OGLUM01G41380, OGLUM01G41550, OGLUM01G41560, OGLUM01G41800, OGLUM01G42440,
OGLUM01G43410, OGLUM01G43670, OGLUM01G45160, OGLUM01G45320, OGLUM01G45640, OGLUM01G47190, OGLUM01G47200, OGLUM01G47670, OGLUM01G48400, OGLUM01G48520, OGLUM01G50060, OGLUM02G01520, OGLUM02G01800, OGLUM02G02080, OGLUM02G02630, OGLUM02G02640, OGLUM02G03610, OGLUM02G03640, OGLUM02G04070, OGLUM02G05900, OGLUM02G06440, OGLUM02G07250, OGLUM02G07360, OGLUM02G07840, OGLUM02G08130,
OGLUM02G08160, OGLUM02G08610, OGLUM02G08830, OGLUM02G10430, OGLUM02G10950, OGLUM02G11100, OGLUM02G11540, OGLUM02G11640, OGLUM02G11780, OGLUM02G11860, OGLUM02G12400, OGLUM02G14090, OGLUM02G14680, OGLUM02G14760, OGLUM02G15240, OGLUM02G16860, OGLUM02G16890, OGLUM02G16900, OGLUM02G17320, OGLUM02G17590, OGLUM02G17830, OGLUM02G18910, OGLUM02G18950, OGLUM02G19090, OGLUM02G19200,
OGLUM02G19320, OGLUM02G19840, OGLUM02G20060, OGLUM02G20590, OGLUM02G20730, OGLUM02G21010, OGLUM02G21730, OGLUM02G21990, OGLUM02G22230, OGLUM02G24390, OGLUM02G25210, OGLUM02G25380, OGLUM02G25930, OGLUM02G26080, OGLUM02G26790, OGLUM02G27400, OGLUM02G28450, OGLUM02G28470, OGLUM02G28630, OGLUM02G28740, OGLUM02G28750, OGLUM02G29080, OGLUM02G29550, OGLUM02G29570, OGLUM02G29580,
OGLUM02G29840, OGLUM02G29860, OGLUM02G30110, OGLUM02G30140, OGLUM02G30960, OGLUM02G31110, OGLUM02G31650, OGLUM02G32170, OGLUM02G32550, OGLUM02G33090, OGLUM02G34480, OGLUM02G37550, OGLUM02G37890, OGLUM02G38100, OGLUM02G38220, OGLUM02G38400, OGLUM03G01890, OGLUM03G02640, OGLUM03G02650, OGLUM03G03980, OGLUM03G04050, OGLUM03G04200, OGLUM03G04210, OGLUM03G04620, OGLUM03G05460,
OGLUM03G05550, OGLUM03G05960, OGLUM03G08380, OGLUM03G08580, OGLUM03G09230, OGLUM03G09880, OGLUM03G10910, OGLUM03G10930, OGLUM03G10940, OGLUM03G11540, OGLUM03G11730, OGLUM03G12230, OGLUM03G12330, OGLUM03G12740, OGLUM03G12910, OGLUM03G15020, OGLUM03G15180, OGLUM03G16160, OGLUM03G16390, OGLUM03G17130, OGLUM03G17140, OGLUM03G17240, OGLUM03G17380, OGLUM03G17580, OGLUM03G17840,
OGLUM03G17950, OGLUM03G20230, OGLUM03G22800, OGLUM03G23260, OGLUM03G24920, OGLUM03G25420, OGLUM03G25450, OGLUM03G25610, OGLUM03G25910, OGLUM03G26670, OGLUM03G26790, OGLUM03G26850, OGLUM03G27100, OGLUM03G27180, OGLUM03G27830, OGLUM03G27890, OGLUM03G28420, OGLUM03G28500, OGLUM03G28750, OGLUM03G29130, OGLUM03G30420, OGLUM03G30450, OGLUM03G30460, OGLUM03G30980, OGLUM03G31520,
OGLUM03G32190, OGLUM03G32250, OGLUM03G32920, OGLUM03G33430, OGLUM03G34290, OGLUM03G34370, OGLUM03G35040, OGLUM03G35570, OGLUM03G36200, OGLUM03G36240, OGLUM03G37510, OGLUM03G37650, OGLUM03G38070, OGLUM03G38620, OGLUM03G38780, OGLUM03G39590, OGLUM03G40210, OGLUM03G40520, OGLUM03G40570, OGLUM03G40890, OGLUM03G41130, OGLUM04G00160, OGLUM04G01810, OGLUM04G01940, OGLUM04G03130,
OGLUM04G03460, OGLUM04G03710, OGLUM04G03880, OGLUM04G04070, OGLUM04G04560, OGLUM04G05850, OGLUM04G05920, OGLUM04G06180, OGLUM04G07480, OGLUM04G08060, OGLUM04G08420, OGLUM04G08590, OGLUM04G08770, OGLUM04G10060, OGLUM04G10070, OGLUM04G12730, OGLUM04G15090, OGLUM04G15120, OGLUM04G15410, OGLUM04G15740, OGLUM04G15960, OGLUM04G16090, OGLUM04G16120, OGLUM04G16260, OGLUM04G17340,
OGLUM04G17480, OGLUM04G18570, OGLUM04G18580, OGLUM04G19060, OGLUM04G19110, OGLUM04G19870, OGLUM04G20300, OGLUM04G21720, OGLUM04G21880, OGLUM04G22100, OGLUM04G23280, OGLUM04G24370, OGLUM04G24430, OGLUM04G24870, OGLUM04G24940, OGLUM04G25080, OGLUM04G25280, OGLUM04G25730, OGLUM04G26460, OGLUM04G26810, OGLUM04G26850, OGLUM04G26910, OGLUM04G26940, OGLUM04G27010, OGLUM04G29390,
OGLUM05G00640, OGLUM05G02140, OGLUM05G03020, OGLUM05G03030, OGLUM05G03720, OGLUM05G03910, OGLUM05G04210, OGLUM05G05210, OGLUM05G05370, OGLUM05G05960, OGLUM05G06040, OGLUM05G06050, OGLUM05G06610, OGLUM05G06660, OGLUM05G06960, OGLUM05G06990, OGLUM05G09860, OGLUM05G10420, OGLUM05G11900, OGLUM05G12090, OGLUM05G12590, OGLUM05G13410, OGLUM05G14120, OGLUM05G14300, OGLUM05G15690,
OGLUM05G15720, OGLUM05G17580, OGLUM05G18030, OGLUM05G18840, OGLUM05G18850, OGLUM05G19660, OGLUM05G19770, OGLUM05G20920, OGLUM05G21320, OGLUM05G22180, OGLUM05G22650, OGLUM05G22720, OGLUM05G22980, OGLUM05G23410, OGLUM05G23580, OGLUM05G24660, OGLUM05G24950, OGLUM05G25270, OGLUM05G25280, OGLUM05G27220, OGLUM05G27300, OGLUM05G27450, OGLUM05G28100, OGLUM05G28480, OGLUM05G29430,
OGLUM06G00690, OGLUM06G00850, OGLUM06G01120, OGLUM06G01150, OGLUM06G01290, OGLUM06G01390, OGLUM06G01510, OGLUM06G02050, OGLUM06G02410, OGLUM06G02420, OGLUM06G03540, OGLUM06G03790, OGLUM06G03800, OGLUM06G03870, OGLUM06G04120, OGLUM06G04220, OGLUM06G04230, OGLUM06G04250, OGLUM06G04850, OGLUM06G04870, OGLUM06G04970, OGLUM06G05010, OGLUM06G05020, OGLUM06G05880, OGLUM06G06770,
OGLUM06G07090, OGLUM06G07360, OGLUM06G07680, OGLUM06G07770, OGLUM06G08350, OGLUM06G08500, OGLUM06G09040, OGLUM06G09050, OGLUM06G11530, OGLUM06G11710, OGLUM06G12290, OGLUM06G12560, OGLUM06G12590, OGLUM06G12700, OGLUM06G13950, OGLUM06G14480, OGLUM06G15200, OGLUM06G16630, OGLUM06G17630, OGLUM06G17940, OGLUM06G19130, OGLUM06G19150, OGLUM06G19860, OGLUM06G19880, OGLUM06G21200,
OGLUM06G23000, OGLUM06G23400, OGLUM06G23410, OGLUM06G24310, OGLUM06G24570, OGLUM06G25750, OGLUM06G26660, OGLUM06G27140, OGLUM06G27150, OGLUM06G27380, OGLUM06G27640, OGLUM06G29370, OGLUM07G01180, OGLUM07G01210, OGLUM07G02190, OGLUM07G02650, OGLUM07G03120, OGLUM07G03130, OGLUM07G03270, OGLUM07G04760, OGLUM07G05130, OGLUM07G05400, OGLUM07G05590, OGLUM07G06470, OGLUM07G06520,
OGLUM07G06540, OGLUM07G06800, OGLUM07G07080, OGLUM07G07160, OGLUM07G07230, OGLUM07G07650, OGLUM07G07750, OGLUM07G07900, OGLUM07G08070, OGLUM07G09080, OGLUM07G09090, OGLUM07G10770, OGLUM07G10780, OGLUM07G10970, OGLUM07G11750, OGLUM07G12460, OGLUM07G13190, OGLUM07G13260, OGLUM07G13710, OGLUM07G13810, OGLUM07G15500, OGLUM07G15810, OGLUM07G16120, OGLUM07G16850, OGLUM07G17560,
OGLUM07G20630, OGLUM07G21510, OGLUM07G22570, OGLUM07G22710, OGLUM07G23370, OGLUM07G23900, OGLUM07G24260, OGLUM07G24320, OGLUM07G24710, OGLUM07G24730, OGLUM07G25220, OGLUM07G25450, OGLUM07G25740, OGLUM07G26310, OGLUM07G26490, OGLUM08G01000, OGLUM08G01410, OGLUM08G01420, OGLUM08G02510, OGLUM08G03690, OGLUM08G03700, OGLUM08G03900, OGLUM08G04310, OGLUM08G04790, OGLUM08G05380,
OGLUM08G05700, OGLUM08G06590, OGLUM08G08040, OGLUM08G08900, OGLUM08G09100, OGLUM08G09110, OGLUM08G09940, OGLUM08G10920, OGLUM08G11220, OGLUM08G11900, OGLUM08G13300, OGLUM08G15420, OGLUM08G15430, OGLUM08G15870, OGLUM08G16080, OGLUM08G16320, OGLUM08G17080, OGLUM08G18110, OGLUM08G18660, OGLUM08G18720, OGLUM08G19190, OGLUM08G19550, OGLUM08G19770, OGLUM08G19870, OGLUM08G19990,
OGLUM08G22000, OGLUM08G22010, OGLUM08G22150, OGLUM08G23010, OGLUM08G23170, OGLUM08G23990, OGLUM08G24120, OGLUM08G24920, OGLUM08G25290, OGLUM08G25300, OGLUM09G00150, OGLUM09G00540, OGLUM09G01150, OGLUM09G01440, OGLUM09G02730, OGLUM09G02800, OGLUM09G04320, OGLUM09G04710, OGLUM09G05750, OGLUM09G06700, OGLUM09G06760, OGLUM09G06770, OGLUM09G06870, OGLUM09G06880, OGLUM09G06890,
OGLUM09G06900, OGLUM09G06910, OGLUM09G06920, OGLUM09G06930, OGLUM09G07350, OGLUM09G07700, OGLUM09G09080, OGLUM09G10600, OGLUM09G10810, OGLUM09G11500, OGLUM09G11640, OGLUM09G12120, OGLUM09G12370, OGLUM09G13230, OGLUM09G13330, OGLUM09G13840, OGLUM09G14060, OGLUM09G14780, OGLUM09G15780, OGLUM09G16910, OGLUM09G18480, OGLUM09G19160, OGLUM09G19910, OGLUM09G20360, OGLUM10G01230,
OGLUM10G01550, OGLUM10G03000, OGLUM10G04010, OGLUM10G05250, OGLUM10G06230, OGLUM10G07530, OGLUM10G07590, OGLUM10G07970, OGLUM10G08410, OGLUM10G09330, OGLUM10G09380, OGLUM10G09800, OGLUM10G10160, OGLUM10G12090, OGLUM10G12470, OGLUM10G13690, OGLUM10G13700, OGLUM10G14190, OGLUM10G14430, OGLUM10G14740, OGLUM10G15230, OGLUM10G15490, OGLUM10G17650, OGLUM10G18230, OGLUM10G18310,
OGLUM10G19340, OGLUM11G00400, OGLUM11G02330, OGLUM11G02980, OGLUM11G03100, OGLUM11G03280, OGLUM11G03450, OGLUM11G04190, OGLUM11G05010, OGLUM11G05790, OGLUM11G05810, OGLUM11G06510, OGLUM11G07970, OGLUM11G08530, OGLUM11G08730, OGLUM11G08850, OGLUM11G10430, OGLUM11G10550, OGLUM11G10560, OGLUM11G10620, OGLUM11G11900, OGLUM11G11920, OGLUM11G11940, OGLUM11G12110, OGLUM11G12670,
OGLUM11G14010, OGLUM11G14320, OGLUM11G14990, OGLUM11G15370, OGLUM11G16110, OGLUM11G16460, OGLUM11G17640, OGLUM11G17650, OGLUM11G17740, OGLUM11G17810, OGLUM11G18350, OGLUM11G18420, OGLUM11G18720, OGLUM11G19390, OGLUM11G23060, OGLUM12G00570, OGLUM12G00730, OGLUM12G00790, OGLUM12G00800, OGLUM12G01710, OGLUM12G02600, OGLUM12G02700, OGLUM12G02710, OGLUM12G02800, OGLUM12G02920,
OGLUM12G04260, OGLUM12G06140, OGLUM12G06340, OGLUM12G06630, OGLUM12G07490, OGLUM12G09430, OGLUM12G09740, OGLUM12G09960, OGLUM12G10020, OGLUM12G10110, OGLUM12G10120, OGLUM12G10810, OGLUM12G10950, OGLUM12G10970, OGLUM12G11970, OGLUM12G12290, OGLUM12G12840, OGLUM12G13500, OGLUM12G13770, OGLUM12G14330, OGLUM12G14910, OGLUM12G14920, OGLUM12G15920, OGLUM12G16150, OGLUM12G17690,
OGLUM12G17730, OGLUM12G17860, OGLUM12G19180, OGLUM12G19850, OGLUM12G20080, OGLUM12G20250, OGLUM12G20380, OGLUM12G20580, OGLUM12G20930, OGLUM12G21740

Regulon: OGLUM04G26680 targets
